tRNA modification in Halarchaeum sp. CBA1220

Genome GCF_003721175.2 (Euryarchaeota); 32 of 67 orthologous groups present.

- DusA, tRNA-dihydrouridine synthase (COG0042; EC 1.3.1.91): EFA46_RS00605 (WP_123077348.1, 249 aa)
- MiaB, tRNA A37 methylthiotransferase MiaB (COG0621; EC 2.8.4.3): EFA46_RS01870 (WP_123075290.1, 417 aa)
- TsaC, tRNA A37 threonylcarbamoyladenosine synthetase subunit TsaC/SUA5/YrdC (COG0009; EC 2.7.7.87): EFA46_RS04500 (WP_123074436.1, 197 aa)
- TsaD, tRNA A37 threonylcarbamoyltransferase TsaD (COG0533; EC 2.3.1.234): EFA46_RS02675 (WP_123075008.1, 566 aa)
- Bud32, tRNA A37 threonylcarbamoyltransferase component Bud32 (COG3642): EFA46_RS02675 (WP_123075008.1, 566 aa)
- Pcc1, tRNA A37 threonylcarbamoyladenosine modification (KEOPS) complex,  Pcc1 subunit (COG2892): EFA46_RS05825 (WP_123074202.1, 88 aa)
- Trm11, tRNA G10 N-methylase Trm11 (COG1041; EC 2.1.1.214): EFA46_RS03460 (WP_123074728.1, 322 aa), EFA46_RS07470 (WP_123077081.1, 438 aa)
- QueC, 7-cyano-7-deazaguanine synthase (queuosine biosynthesis) (COG0603; EC 6.3.4.20): EFA46_RS08725 (WP_123076628.1, 235 aa)
- QueD, 6-pyruvoyl-tetrahydropterin synthase (COG0720; EC 4.1.2.50): EFA46_RS08710 (WP_123076634.1, 155 aa)
- QueE, 7-carboxy-7-deazaguanine synthase NrdG/QueE (COG0602; EC:4.3.99.3): EFA46_RS08715 (WP_123076632.1, 258 aa)
- CCA1, tRNA nucleotidyltransferase (CCA-adding enzyme) (COG1746; EC 2.7.7.72): EFA46_RS05260 (WP_123074299.1, 454 aa)
- Cgi121, tRNA threonylcarbamoyladenosine modification (KEOPS) complex,  Cgi121 subunit (COG1617): EFA46_RS04045 (WP_123074532.1, 170 aa)
- Gcd14, tRNA A58 N-methylase Trm61 (COG2519; EC 2.1.1.220): EFA46_RS06535 (WP_218182511.1, 241 aa)
- Pus10, tRNA U54 and U55 pseudouridine synthase Pus10 (COG1258; EC 5.4.99.25): EFA46_RS02295 (WP_123075142.1, 430 aa)
- SEN2, tRNA splicing endonuclease subunit SEN34 (COG1676; EC 4.6.1.16): EFA46_RS03335 (WP_123074772.1, 343 aa)
- Tgt, Queuine/archaeosine tRNA-ribosyltransferase (COG0343; EC 2.4.2.29): EFA46_RS02245 (WP_123075160.1, 497 aa)
- TiaS, tRNA(Ile2) C34 agmatinyltransferase TiaS (COG1571; EC 6.3.4.22): EFA46_RS02530 (WP_123075062.1, 426 aa)
- TilS, tRNA(Ile)-lysidine synthase TilS/MesJ or tRNA-C32 2-thiocytidine synthase TtcA (COG0037; EC 6.3.4.19;EC 2.8.1.-): EFA46_RS05610 (WP_123074237.1, 323 aa)
- TmcA, tRNA(Met) C34 N-acetyltransferase TmcA (COG1444; EC 2.3.1.193): EFA46_RS08395 (WP_123076747.1, 749 aa)
- Trm4, tRNA-C34 or C48 C5-methylase Trm4/Trm9 (COG0144; EC:2.1.1.229;EC 2.1.1.-): EFA46_RS07990 (WP_123076896.1, 302 aa)
- Trm5, tRNA-G37 N-methylase Trm5 (COG2520; EC 2.1.1.228): EFA46_RS03655 (WP_123074660.1, 382 aa), EFA46_RS08770 (WP_123076612.1, 351 aa)
- Trm7, tRNA-C32/G34 (ribose-2'-O)-methylase Trm7 (COG0293; EC 2.1.1.205): EFA46_RS03555 (WP_218182536.1, 258 aa)
- TrmJ, tRNA-C32,U32 (ribose-2'-O)-methylase TrmJ or a related methyltransferase (COG0565; EC 2.1.1.200): EFA46_RS08925 (WP_123076557.1, 253 aa)
- Dcm, tRNA-C38 C5-methylase DNMT2/TRDMT1 (COG0270; EC 2.1.1.204): EFA46_RS15585 (WP_123078953.1, 454 aa), EFA46_RS15630 (WP_123078971.1, 748 aa)
- CmoM, tRNA-U34 5-carboxymethoxyuridine methylase CmoM (COG2227; EC:2.1.1.-): EFA46_RS12170 (WP_123077822.1, 209 aa)
- TrmR, tRNA 5-hydroxyU34 O-methylase TrmR/YrrM (COG4122; EC 2.1.1.-): EFA46_RS07200 (WP_123077169.1, 220 aa)
- TrmY, tRNA pseudouridine-54 N-methylase (COG1901; EC 2.1.1.257): EFA46_RS02285 (WP_123075146.1, 198 aa)
- Trm1, tRNA-G26 N,N-dimethylase Trm1 (COG1867; EC 2.1.1.216): EFA46_RS02825 (WP_123074953.1, 369 aa)
- TruA, tRNA-U38,U39,U40 pseudouridine synthase TruA (COG0101; EC 5.4.99.12): EFA46_RS02405 (WP_123075104.1, 270 aa)
- TruB, tRNA-U55 pseudouridine synthase TruB (COG0130; EC 5.4.99.25): EFA46_RS01310 (WP_123075494.1, 291 aa)
- TruD, tRNA(Glu) U13 pseudouridine synthase TruD (COG0585; EC 5.4.99.27): EFA46_RS05845 (WP_123074198.1, 449 aa)
- Tyw1, Wyosine [tRNA(Phe)-imidazoG37] synthetase (COG0731; EC 4.1.3.44): EFA46_RS02485 (WP_123075077.1, 313 aa)
Not found in this genome: MiaA (COG0324), MiaE (COG4445), TsaB (COG1214), TsaE (COG0802), TcdA (COG1179), TrmB (COG0220), TrmD (COG0336), MnmA (COG0482), MnmC (COG4121), MnmE (COG0486), MnmG (COG0445), PcnB (COG0617), QueA (COG0809), QueFC (COG0780), QueG (COG1600), SelU (COG2603), SpoU (COG0566), TadA (COG0590), Tan1 (COG1818), RluF (COG1187), Thg1 (COG4021), TmcAL (COG1323), Trl1 (COG5324), TrmA (COG2265), TrmFO (COG1206), CmoB (COG0500), TapT (COG1187), TrmK (COG2384), TrmL (COG0219), TrmN6 (COG4123), TrmO (COG1720), Trm10 (COG2419), Trm14 (COG0116), Tyw3 (COG1590),  (COG2117)
